# RNA processing > tRNA modification > tRNA acetylation

Organism: Solanum tuberosum
Source: MapMan bin assignment (Mercator4 v7, UniTato)

RNA processing > tRNA modification > tRNA acetylation > tRNA cytidine acetyltransferase *(ACYR1/2) (1):
- Soltu.DM.04G023560

RNA processing > tRNA modification > tRNA acetylation > tRNA cytidine acetyltransferase adaptor protein (1):
- Soltu.DM.11G019240

Identifier: 15.5.2
Parent bin: RNA processing > tRNA modification
Child terms with annotated genes: RNA processing > tRNA modification > tRNA acetylation > tRNA cytidine acetyltransferase *(ACYR1/2) (1); RNA processing > tRNA modification > tRNA acetylation > tRNA cytidine acetyltransferase adaptor protein (1)
